Siroheme biosynthesis in Malassezia vespertilionis

Class: Porphyrin-containing compound metabolism. Proteins placed by automatic annotation (unreviewed entries).

Sub-pathway: sirohydrochlorin from precorrin-2
Step 1 of 1: precorrin-2 dehydrogenase (EC 1.3.1.76). Genes: MET8 (MVES_002133, A0A2N1JC45)
  precorrin-2 + NAD(+) = sirohydrochlorin + NADH + 2 H(+) [RHEA:15613]
